A KEGG organism pathway
Organism: Streptomyces tsukubensis (Prokaryotes > Bacteria > Actinomycetota > Streptomyces)
Projected from a reference pathway through KEGG orthologs, so not all of it need apply to this organism.
Only part of this genome's gene assignments is listed here.

## Reactions
* 5-Aminopentanoate <=> 5-Oxopentanoate. 5-Aminopentanoate + 2-Oxoglutarate <=> 5-Oxopentanoate + L-Glutamate (R02274, EC 2.6.1.48). Catalysed by 4-aminobutyrate aminotransferase / (S)-3-amino-2-methylpropionate transaminase / 5-aminovalerate transaminase: B7R87_25290.
* 5-Oxopentanoate <=> Glutarate. 5-Oxopentanoate + NAD+ + H2O <=> Glutarate + NADH + H+ (R02401, EC 1.2.1.20). Catalysed by succinate-semialdehyde dehydrogenase / glutarate-semialdehyde dehydrogenase: B7R87_01965, gabD2 (B7R87_20775).
* Acetoacetyl-CoA => Acetyl-CoA. 2 Acetyl-CoA <=> CoA + Acetoacetyl-CoA (R00238, EC 2.3.1.9). Catalysed by acetyl-CoA C-acetyltransferase: B7R87_06685, B7R87_08355, B7R87_11640, B7R87_23700, B7R87_29285, B7R87_32670.
* Enzyme N6-(dihydrolipoyl)lysine => Enzyme N6-(lipoyl)lysine. Enzyme N6-(dihydrolipoyl)lysine + NAD+ <=> Enzyme N6-(lipoyl)lysine + NADH + H+ (R07618, EC 1.8.1.4). Catalysed by dihydrolipoyl dehydrogenase: B7R87_07505.
* 4-Trimethylammoniobutanal => 4-Trimethylammoniobutanoate. 4-Trimethylammoniobutanal + NAD+ + H2O <=> 4-Trimethylammoniobutanoate + NADH + H+ (R03283, EC 1.2.1.3). Catalysed by aldehyde dehydrogenase (NAD+): B7R87_02910, B7R87_08295, B7R87_18790, B7R87_21305, B7R87_30590.

Name of this pathway: Lysine degradation - Streptomyces tsukubensis
KEGG pathway stsu00310
Class: Metabolism > Amino acid metabolism
